L-serine biosynthesis in Streptomyces hundungensis

Class: Amino-acid biosynthesis. Proteins placed by automatic annotation (unreviewed entries).

Sub-pathway: L-serine from 3-phospho-D-glycerate
Step 1 of 3: phosphoglycerate dehydrogenase (EC 1.1.1.95); 2-oxoglutarate reductase (EC 1.1.1.399). Genes: serA_1 (DWB77_02383, A0A387HHH7)
  (2R)-3-phosphoglycerate + NAD(+) = 3-phosphooxypyruvate + NADH + H(+) [RHEA:12641]
  (R)-2-hydroxyglutarate + NAD(+) = 2-oxoglutarate + NADH + H(+) [RHEA:49612]
Step 2 of 3: phosphoserine transaminase (EC 2.6.1.52). Genes: serC (DWB77_04302, A0A387HMR3)
  O-phospho-L-serine + 2-oxoglutarate = 3-phosphooxypyruvate + L-glutamate [RHEA:14329]
  4-(phosphooxy)-L-threonine + 2-oxoglutarate = (R)-3-hydroxy-2-oxo-4-phosphooxybutanoate + L-glutamate [RHEA:16573]
Step 3 of 3: phosphoserine phosphatase (EC 3.1.3.3). Genes: DWB77_05917 (A0A387HJL4)
  O-phospho-D-serine + H2O = D-serine + phosphate [RHEA:24873]
  O-phospho-L-serine + H2O = L-serine + phosphate [RHEA:21208]
